Pathway: Inositol phosphate metabolism - Paenarthrobacter ilicis
KEGG pathway pil00562
Organism: Paenarthrobacter ilicis (Prokaryotes > Bacteria > Actinomycetota > Paenarthrobacter)
Projected from a reference pathway through KEGG orthologs, so not all of it need apply to this organism.
Only part of this genome's gene assignments is listed here.
Class: Metabolism > Carbohydrate metabolism

## Reactions
  2-Deoxy-5-keto-D-gluconic acid => 2-Deoxy-5-keto-D-gluconic acid 6-phosphate. 2-Deoxy-5-keto-D-gluconic acid + ATP <=> 2-Deoxy-5-keto-D-gluconic acid 6-phosphate + ADP (R05661, EC 2.7.1.92). Catalysed by 5-dehydro-2-deoxygluconokinase: iolC (GMCHHGAN_000913).
  Glycerone phosphate => D-Glyceraldehyde 3-phosphate. D-Glyceraldehyde 3-phosphate <=> Glycerone phosphate (R01015, EC 5.3.1.1). Catalysed by triosephosphate isomerase (TIM): tpiA (GMCHHGAN_001853).
